Pathway: Monobactam biosynthesis - Tenacibaculum ovolyticum
KEGG pathway tov00261
Organism: Tenacibaculum ovolyticum (Prokaryotes > Bacteria > Bacteroidota > Tenacibaculum)
Derived from the reference map by orthology, which does not show that the pathway is active here.
Class: Metabolism > Biosynthesis of other secondary metabolites

## Reactions
- L-Aspartate => 4-Phospho-L-aspartate. ATP + L-Aspartate <=> ADP + 4-Phospho-L-aspartate (R00480, EC 2.7.2.4). Catalysed by aspartate kinase: PG911_18050; bifunctional aspartokinase / homoserine dehydrogenase 1: thrA (PG911_10660), thrA (PG911_06175).
- Sulfate => Adenylyl sulfate. ATP + Sulfate <=> Diphosphate + Adenylyl sulfate (R00529, EC 2.7.7.4). Catalysed by sulfate adenylyltransferase subunit 1: PG911_06205; sulfate adenylyltransferase subunit 2: cysD (PG911_06200).
- Pyruvate + L-Aspartate 4-semialdehyde => (2S,4S)-4-Hydroxy-2,3,4,5-tetrahydrodipicolinate. L-Aspartate 4-semialdehyde + Pyruvate <=> (2S,4S)-4-Hydroxy-2,3,4,5-tetrahydrodipicolinate + H2O (R10147, EC 4.3.3.7). Catalysed by 4-hydroxy-tetrahydrodipicolinate synthase: PG911_04955, dapA (PG911_10825).
- (2S,4S)-4-Hydroxy-2,3,4,5-tetrahydrodipicolinate => 2,3,4,5-Tetrahydrodipicolinate. 2,3,4,5-Tetrahydrodipicolinate + NAD+ + H2O <=> (2S,4S)-4-Hydroxy-2,3,4,5-tetrahydrodipicolinate + NADH + H+ (R04198, EC 1.17.1.8). Catalysed by 4-hydroxy-tetrahydrodipicolinate reductase: dapB (PG911_13340).
- (2S,4S)-4-Hydroxy-2,3,4,5-tetrahydrodipicolinate => 2,3,4,5-Tetrahydrodipicolinate. 2,3,4,5-Tetrahydrodipicolinate + NADP+ + H2O <=> (2S,4S)-4-Hydroxy-2,3,4,5-tetrahydrodipicolinate + NADPH + H+ (R04199, EC 1.17.1.8). Catalysed by 4-hydroxy-tetrahydrodipicolinate reductase: dapB.

## Other genes on the map
- PG911_00780: aspartate-semialdehyde dehydrogenase [K00133; EC 1.2.1.11]
